Organism: Staphylococcus shinii. Proteins placed by automatic annotation (unreviewed entries).

Sub-pathway: phosphatidylglycerol from CDP-diacylglycerol
Step 1 of 2: CDP-diacylglycerol--glycerol-3-phosphate 1-phosphatidyltransferase (EC 2.7.8.5). Genes: pgsA (BU112_04395, A0A418IHA9)
  a CDP-1,2-diacyl-sn-glycerol + sn-glycerol 3-phosphate = a 1,2-diacyl-sn-glycero-3-phospho-(1'-sn-glycero-3'-phosphate) + CMP + H(+) [RHEA:12593]

Pathway: phosphatidylglycerol biosynthesis (phospholipid metabolism) in Staphylococcus shinii.
